Streptomyces rapamycinicus NRRL 5491
====================================

Carbohydrate-active enzymes of this genome, by CAZy family (locus or protein name [GenBank protein]).
Taxonomy ID: 1343740
Lineage: cellular organisms; Bacteria; Bacillati; Actinomycetota; Actinomycetes; Kitasatosporales; Streptomycetaceae; Streptomyces; Streptomyces violaceusniger group; Streptomyces rapamycinicus
Glycoside Hydrolases (GH) in 196 proteins; GlycosylTransferases (GT) in 72 proteins; Polysaccharide Lyases (PL) in 19 proteins; Carbohydrate Esterases (CE) in 18 proteins; Auxiliary Activitys (AA) in 6 proteins; Carbohydrate-Binding Modules (CBM) in 62 proteins

GH1 (2): LIV37_31425 [UTP33443.1]; LIV37_06270 [UTP29001.1]
GH2 (7): LIV37_46650 [UTP36107.1]; LIV37_47940 [UTP36345.1]; LIV37_06235 [UTP28994.1]; LIV37_07305 [UTP29195.1]; LIV37_09525 [UTP29597.1]; LIV37_02155 [UTP28260.1]; LIV37_11535 [UTP29940.1]
GH2+CBM42 (1): LIV37_08890 [UTP37040.1]
GH3 (9): LIV37_47250 [UTP36215.1]; LIV37_15765 [UTP30688.1]; LIV37_33440 [UTP33798.1]; LIV37_06185 (BglX) [UTP28984.1]; LIV37_17975 [UTP31082.1]; LIV37_09125 [UTP29528.1]; LIV37_31745 [UTP33498.1]; LIV37_33865 [UTP33871.1]; LIV37_00945 [UTP28060.1]
GH4 (5): LIV37_42575 [UTP35391.1]; LIV37_32415 [UTP33613.1]; LIV37_07205 [UTP29177.1]; LIV37_33665 [UTP33834.1]; LIV37_08910 [UTP29489.1]
GH5 (5): LIV37_27430 [UTP32745.1]; LIV37_09130 [UTP29529.1]; LIV37_09120 [UTP29527.1]; LIV37_31490 [UTP33454.1]; LIV37_04095 [UTP28600.1]
GH5+CBM2 (1): LIV37_45730 [UTP35939.1]
GH6 (6): LIV37_38815 [UTP34750.1]; LIV37_31485 [UTP37349.1]; LIV37_30940 [UTP33355.1]; LIV37_27420 [UTP32743.1]; LIV37_16390 [UTP30798.1]; LIV37_02490 [UTP28320.1]
GH8 (1): LIV37_27345 [UTP32732.1]
GH9 (1): LIV37_07070 [UTP29151.1]
GH10+CBM13 (1): LIV37_40195 [UTP34977.1]
GH10+CBM2 (1): LIV37_09165 [UTP29536.1]
GH11 (1): LIV37_24815 [UTP32283.1]
GH12 (1): LIV37_15740 [UTP30683.1]
GH13 (7): LIV37_45945 [UTP35977.1]; LIV37_34755 [UTP34024.1]; LIV37_14340 [UTP30427.1]; LIV37_16925 (TreS) [UTP30894.1]; LIV37_16920 [UTP30893.1]; LIV37_35875 [UTP34226.1]; LIV37_35915 [UTP34233.1]
GH15 (4): LIV37_37775 [UTP34578.1]; LIV37_38115 [UTP34635.1]; LIV37_32295 (fragment) [UTP37360.1]; LIV37_47705 [UTP36300.1]
GH16 (3): LIV37_51225 [UTP36869.1]; LIV37_09585 [UTP29608.1]; LIV37_02610 [UTP28337.1]
GH18 (7): LIV37_42480 [UTP35378.1]; LIV37_41685 [UTP37488.1]; LIV37_19070 [UTP31275.1]; LIV37_16980 [UTP30904.1]; LIV37_19270 [UTP31310.1]; LIV37_31415 [UTP33441.1]; LIV37_09700 [UTP29627.1]
GH19 (1): LIV37_46545 [UTP36089.1]
GH20 (3): LIV37_30585 [UTP33292.1]; LIV37_31605 [UTP33474.1]; LIV37_29115 [UTP33035.1]
GH23 (2): LIV37_23365 [UTP32033.1]; LIV37_34360 [UTP33956.1]
GH25 (3): LIV37_16730 [UTP30863.1]; LIV37_05625 [UTP28879.1]; LIV37_17630 [UTP31021.1]
GH27 (1): LIV37_14700 [UTP30492.1]
GH27+CBM13 (1): LIV37_02545 [UTP36977.1]
GH27+CBM35 (1): LIV37_03735 [UTP28535.1]
GH27+CBM51 (1): LIV37_43795 [UTP35602.1]
GH28 (2): LIV37_47350 [UTP36231.1]; LIV37_42285 [UTP35344.1]
GH29 (5): LIV37_42540 [UTP35386.1]; LIV37_42535 [UTP35385.1]; LIV37_13845 [UTP30343.1]; LIV37_32470 [UTP33623.1]; LIV37_12450 [UTP30091.1]
GH29+CBM13 (1): LIV37_02515 [UTP28323.1]
GH29+CBM32 (1): LIV37_06920 [UTP29125.1]
GH29+CBM32+CBM35+CBM35 (1): LIV37_42290 [UTP35345.1]
GH30 (2): LIV37_33735 [UTP33847.1]; LIV37_20990 [UTP31605.1]
GH31 (3): LIV37_44415 [UTP35697.1]; LIV37_30445 (YicI) [UTP33266.1]; LIV37_12440 [UTP30089.1]
GH31+CBM108 (1): LIV37_12425 [UTP30086.1]
GH33 (3): LIV37_07655 [UTP29262.1]; LIV37_12940 [UTP30177.1]; LIV37_35675 [UTP34193.1]
GH35+CBM51 (1): LIV37_12435 [UTP30088.1]
GH36 (4): LIV37_40400 [UTP35003.1]; LIV37_11290 [UTP29897.1]; LIV37_14720 [UTP30496.1]; LIV37_03745 [UTP28537.1]
GH38 (2): LIV37_42580 [UTP35392.1]; LIV37_13970 [UTP30364.1]
GH42 (1): LIV37_15745 [UTP30684.1]
GH43 (6): LIV37_43395 [UTP35535.1]; LIV37_46660 [UTP36109.1]; LIV37_04125 (fragment) [UTP36996.1]; LIV37_08900 [UTP29487.1]; LIV37_04275 [UTP28634.1]; LIV37_02165 [UTP28262.1]
GH43+CBM13 (1): LIV37_04120 [UTP28605.1]
GH43+CBM6 (1): LIV37_02550 [UTP28327.1]
GH43+CBM91 (2): LIV37_46110 [UTP37539.1]; LIV37_00885 [UTP36963.1]
GH43+GH43 (1): LIV37_04135 [UTP28606.1]
GH46 (1): LIV37_11245 [UTP29889.1]
GH51 (3): LIV37_03675 (fragment) [UTP37610.1]; LIV37_03640 [UTP28518.1]; LIV37_33755 [UTP33851.1]
GH54+CBM42 (1): LIV37_45780 [UTP35949.1]
GH55 (2): LIV37_34335 (fragment) [UTP33954.1]; LIV37_06310 [UTP29009.1]
GH59+CBM13 (1): LIV37_02510 [UTP28322.1]
GH63 (1): LIV37_00850 [UTP28045.1]
GH64 (3): LIV37_38105 [UTP34633.1]; LIV37_46760 [UTP36125.1]; LIV37_42405 [UTP35365.1]
GH65 (3): LIV37_07290 [UTP37020.1]; LIV37_12020 [UTP30027.1]; LIV37_04040 [UTP28589.1]
GH65+CBM32 (1): LIV37_31710 [UTP33492.1]
GH67 (1): LIV37_02160 [UTP28261.1]
GH74 (1): LIV37_11000 [UTP37075.1]
GH75 (1): LIV37_06335 [UTP29014.1]
GH76 (1): LIV37_46765 [UTP36126.1]
GH77 (1): LIV37_32465 (MalQ) [UTP33622.1]
GH78 (2): LIV37_49450 [UTP36613.1]; LIV37_02525 (fragment) [UTP28325.1]
GH84 (1): LIV37_47360 [UTP36233.1]
GH84+CBM32 (1): LIV37_32455 [UTP37364.1]
GH88 (1): LIV37_42470 [UTP35377.1]
GH89+CBM108 (2): LIV37_35930 [UTP34235.1]; LIV37_12465 [UTP30094.1]
GH92 (3): LIV37_47640 [UTP36287.1]; LIV37_06975 [UTP29135.1]; LIV37_14650 [UTP30482.1]
GH93 (2): LIV37_48075 [UTP36370.1]; LIV37_34475 [UTP33976.1]
GH93+CBM66 (1): LIV37_02120 [UTP28253.1]
GH95 (6): LIV37_49785 [UTP36669.1]; LIV37_43280 [UTP35513.1]; LIV37_13465 [UTP30274.1]; LIV37_03730 [UTP28534.1]; LIV37_06815 [UTP29104.1]; LIV37_11715 [UTP29975.1]
GH97 (2): LIV37_13460 [UTP30273.1]; LIV37_04025 [UTP28586.1]
GH99 (1): LIV37_43250 [UTP35509.1]
GH105 (1): LIV37_06940 [UTP29128.1]
GH106 (1): LIV37_42075 [UTP35304.1]
GH114 (1): LIV37_36840 [UTP34405.1]
GH123 (1): LIV37_12430 [UTP30087.1]
GH127 (1): LIV37_04150 [UTP28609.1]
GH128 (1): LIV37_46555 [UTP36091.1]
GH130 (1): LIV37_12095 [UTP30038.1]
GH136 (1): LIV37_48675 (fragment) [UTP36475.1]
GH141 (1): LIV37_33540 [UTP33814.1]
GH146 (1): LIV37_04115 [UTP28604.1]
GH154 (2): LIV37_07555 [UTP29243.1]; LIV37_09530 [UTP29598.1]
GH158+CBM32 (1): LIV37_06300 [UTP29007.1]
GH176 (1): LIV37_49640 [UTP36643.1]
GH178 (1): LIV37_34640 [UTP34006.1]
GH184 (1): LIV37_18535 [UTP31178.1]
GHnc (7): LIV37_37960 [UTP34613.1]; LIV37_46550 [UTP36090.1]; LIV37_20090 [UTP31459.1]; LIV37_35300 [UTP34122.1]; LIV37_37075 [UTP34450.1]; LIV37_18340 [UTP31142.1]; LIV37_03795 [UTP28546.1]
GHnc+CBM50 (4): LIV37_29625 [UTP33122.1]; LIV37_29630 [UTP33123.1]; LIV37_05275 [UTP28820.1]; LIV37_05095 [UTP28789.1]
GT1 (9): LIV37_45655 [UTP35924.1]; LIV37_47165 [UTP36200.1]; LIV37_06630 [UTP29069.1]; LIV37_27770 [UTP32806.1]; LIV37_07060 [UTP29149.1]; LIV37_31750 [UTP33499.1]; LIV37_00190 [UTP27945.1]; LIV37_02055 [UTP28240.1]; LIV37_31340 [UTP33428.1]
GT2 (17): LIV37_41620 [UTP35218.1]; LIV37_43955 [UTP35627.1]; LIV37_38820 [UTP34751.1]; LIV37_30260 [UTP37334.1]; LIV37_09670 [UTP37053.1]; LIV37_45495 [UTP35892.1]; LIV37_29175 [UTP37317.1]; LIV37_29285 [UTP33063.1]; LIV37_30225 [UTP33230.1]; LIV37_05640 [UTP28882.1]; LIV37_14430 [UTP30443.1]; LIV37_30220 [UTP33229.1]; LIV37_27405 [UTP32740.1]; LIV37_30230 [UTP33231.1]; LIV37_26305 [UTP32549.1]; LIV37_29905 [UTP33174.1]; LIV37_27925 [UTP32832.1]
GT4 (17): LIV37_41585 [UTP37487.1]; LIV37_38935 [UTP34770.1]; LIV37_43660 [UTP35577.1]; LIV37_44175 [UTP35667.1]; LIV37_38200 [UTP34648.1]; LIV37_44180 [UTP35668.1]; LIV37_38825 [UTP34752.1]; LIV37_41545 [UTP35204.1]; LIV37_38100 [UTP34632.1]; LIV37_27855 (MshA) [UTP32821.1]; LIV37_34970 [UTP34059.1]; LIV37_34630 [UTP34004.1]; LIV37_10560 [UTP29776.1]; LIV37_36320 [UTP34309.1]; LIV37_21640 [UTP31728.1]; LIV37_18355 [UTP31145.1]; LIV37_06885 [UTP29118.1]
GT20 (1): LIV37_28315 [UTP32899.1]
GT28 (3): LIV37_48145 [UTP36382.1]; LIV37_34560 [UTP33992.1]; LIV37_36590 (MurG) [UTP34358.1]
GT35 (1): LIV37_16895 (GlgP) [UTP30889.1]
GT39 (1): LIV37_20110 [UTP31463.1]
GT51 (6): LIV37_14470 [UTP37127.1]; LIV37_26845 [UTP32642.1]; LIV37_19125 [UTP31285.1]; LIV37_25660 [UTP32434.1]; LIV37_30845 [UTP33340.1]; LIV37_06390 [UTP29025.1]
GT81 (1): LIV37_28320 [UTP32900.1]
GT87 (3): LIV37_48425 [UTP36433.1]; LIV37_34535 (fragment) [UTP33987.1]; LIV37_21080 [UTP31623.1]
GT119 (3): LIV37_36585 (FtsW) [UTP34357.1]; LIV37_25420 [UTP32390.1]; LIV37_32715 (RodA) [UTP33666.1]
GT121 (1): LIV37_04295 [UTP28638.1]
GTnc (7): LIV37_38270 [UTP34659.1]; LIV37_40840 [UTP35075.1]; LIV37_35515 [UTP37403.1]; LIV37_35000 [UTP34065.1]; LIV37_29965 [UTP33186.1]; LIV37_13975 [UTP30365.1]; LIV37_11420 [UTP29920.1]
PL1 (2): LIV37_33765 [UTP33853.1]; LIV37_02460 (fragment) [UTP28316.1]
PL3 (1): LIV37_16905 [UTP30890.1]
PL6 (1): LIV37_00970 (fragment) [UTP36965.1]
PL7 (2): LIV37_42860 [UTP35442.1]; LIV37_33670 [UTP33835.1]
PL8 (2): LIV37_46720 [UTP36120.1]; LIV37_12090 [UTP30037.1]
PL9 (1): LIV37_37565 [UTP34539.1]
PL11 (1): LIV37_16900 [UTP37159.1]
PL12 (1): LIV37_41570 [UTP35209.1]
PL20 (1): LIV37_42950 [UTP35456.1]
PL26 (1): LIV37_10625 [UTP29787.1]
PL33 (2): LIV37_51375 (fragment) [UTP36887.1]; LIV37_51370 (fragment) [UTP36886.1]
PL38 (1): LIV37_10165 [UTP29705.1]
PL42 (1): LIV37_09415 [UTP29578.1]
PLnc (2): LIV37_23830 [UTP32115.1]; LIV37_27865 [UTP32822.1]
CE1 (2): LIV37_47060 [UTP36182.1]; LIV37_02520 [UTP28324.1]
CE3 (1): LIV37_47055 [UTP36181.1]
CE4 (4): LIV37_48160 [UTP36385.1]; LIV37_37560 [UTP34538.1]; LIV37_09170 [UTP29537.1]; LIV37_30605 [UTP33296.1]
CE4+GT2 (1): LIV37_19080 [UTP37186.1]
CE7 (1): LIV37_04180 [UTP28615.1]
CE9 (1): LIV37_28290 (NagA) [UTP32895.1]
CE12 (1): LIV37_09535 [UTP29599.1]
CE14 (4): LIV37_41135 [UTP35128.1]; LIV37_19475 (McA) [UTP31349.1]; LIV37_18595 (MshB) [UTP31187.1]; LIV37_16675 (McA) [UTP30852.1]
CE15 (1): LIV37_49480 (fragment) [UTP36618.1]
CEnc+CEnc (1): LIV37_11665 [UTP29965.1]
CEnc+GT2 (1): LIV37_17045 [UTP30917.1]
AA10 (5): LIV37_43470 [UTP35546.1]; LIV37_38400 [UTP37450.1]; LIV37_40335 [UTP37472.1]; LIV37_47790 [UTP36316.1]; LIV37_31020 [UTP33368.1]
AA10+CBM2 (1): LIV37_14345 [UTP30428.1]
CBM2 (1): LIV37_24975 [UTP32309.1]
CBM2+GH48 (1): LIV37_31495 [UTP33455.1]
CBM6 (1): LIV37_12845 [UTP30159.1]
CBM12+GH19 (1): LIV37_11260 [UTP29892.1]
CBM13+GH39 (1): LIV37_00845 [UTP28044.1]
CBM32 (2): LIV37_02470 [UTP28318.1]; LIV37_00975 [UTP28063.1]
CBM32+CBM32 (1): LIV37_41905 [UTP35271.1]
CBM32+CBM32+GH16 (1): LIV37_06265 [UTP29000.1]
CBM32+CBM32+GH87 (1): LIV37_41990 [UTP35288.1]
CBM32+CBM6 (1): LIV37_48300 [UTP36412.1]
CBM32+GH92+CBMnc (1): LIV37_14625 [UTP30477.1]
CBM35 (2): LIV37_41755 [UTP35243.1]; LIV37_28280 [UTP32893.1]
CBM48+GH13 (4): LIV37_16935 (GlgB) [UTP37160.1]; LIV37_14355 (TreZ) [UTP30430.1]; LIV37_14320 (GlgX) [UTP30423.1]; LIV37_16765 (GlgX) [UTP30869.1]
CBM50 (5): LIV37_04860 [UTP28744.1]; LIV37_07155 [UTP29167.1]; LIV37_23835 [UTP32116.1]; LIV37_34105 [UTP33915.1]; LIV37_35110 [UTP34085.1]
CBM51+GH2 (1): LIV37_07500 [UTP29232.1]
CBM67+GH78 (1): LIV37_09445 [UTP29584.1]
CBM108 (2): LIV37_12445 [UTP30090.1]; LIV37_12455 [UTP30092.1]
CBMnc (3): LIV37_47370 [UTP36235.1]; LIV37_47070 [UTP36183.1]; LIV37_46075 [UTP36000.1]